Pathway: Vancomycin resistance - Mycobacterium canettii CIPT 140070017
KEGG pathway mcz01502
Organism: Mycobacterium canettii CIPT 140070017 (Prokaryotes > Bacteria > Actinomycetota > Mycobacterium)
Genes are placed on KEGG's reference pathway by orthology. The organism may not use every step.
Class: Human Diseases > Drug resistance: antimicrobial

## Genes
BN45_20124: Conserved lipoprotein of unknown function, LpqR [K08641; EC 3.4.13.22]
ddlA (BN45_51395): D-alanine-D-alanine ligase [K01921; EC 6.3.2.4]
alr (BN45_70069): Alanine racemase Alr [K01775; EC 5.1.1.1]
murF (BN45_50484): UDP-N-acetylmuramoyl-tripeptide:D-alanyl-D-alanine ligase [K01929; EC 6.3.2.10]
murX (BN45_50483): Putative phospho-N-acetylmuramoyl-pentappeptidetransferase MurX [K01000; EC 2.7.8.13]
murG (BN45_50479): Putative UPD-N-acetylglucosamine-N-acetylmuramyl-(pentapeptide) pyrophosphoryl-undecaprenol-N-acetylglucosamine transferase MurG [K02563; EC 2.4.1.227]
